Pathway: Peptidoglycan biosynthesis - Actinobacillus succinogenes
KEGG pathway asu00550
Organism: Actinobacillus succinogenes (Prokaryotes > Bacteria > other Gammaproteobacteria > Actinobacillus)
Genes are placed on KEGG's reference pathway by orthology. The organism may not use every step.
Class: Metabolism > Glycan biosynthesis and metabolism

Peptidoglycan is a macromolecule made of long aminosugar strands cross-linked by short peptides. It forms the cell wall in bacteria surrounding the cytoplasmic membrane. The glycan strands are typically comprised of repeating N-acetylglucosamine (GlcNAc) and N-acetylmuramic acid (MurNAc) disaccharides. Each MurNAc is linked to a peptide of three to five amino acid residues. Disaccharide subunits are first assembled on the cytoplasmic side of the bacterial membrane on a polyisoprenoid anchor (lipid I and II). Polymerization of disaccharide subunits by transglycosylases and cross-linking of glycan strands by transpeptidases occur on the other side of the membrane. Bacterial cell wall biosynthesis inhibitors form a major class of antibiotics.

Reactions
- UDP-N-acetyl-alpha-D-glucosamine => UDP-N-acetyl-3-(1-carboxyvinyl)-D-glucosamine. Phosphoenolpyruvate + UDP-N-acetyl-alpha-D-glucosamine <=> UDP-N-acetyl-3-(1-carboxyvinyl)-D-glucosamine + Orthophosphate (R00660, EC 2.5.1.7). Catalysed by UDP-N-acetylglucosamine 1-carboxyvinyltransferase: Asuc_0792.
- UDP-N-acetyl-3-(1-carboxyvinyl)-D-glucosamine => UDP-N-acetylmuramate. UDP-N-acetylmuramate + NAD+ <=> UDP-N-acetyl-3-(1-carboxyvinyl)-D-glucosamine + NADH + H+ (R03191, EC 1.3.1.98). Catalysed by UDP-N-acetylmuramate dehydrogenase: Asuc_0451.
- UDP-N-acetylmuramate => UDP-N-acetylmuramoyl-L-alanine. ATP + UDP-N-acetylmuramate + L-Alanine <=> ADP + Orthophosphate + UDP-N-acetylmuramoyl-L-alanine (R03193, EC 6.3.2.8). Catalysed by UDP-N-acetylmuramate--alanine ligase: Asuc_1931.
- UDP-N-acetylmuramoyl-L-alanine => UDP-N-acetylmuramoyl-L-alanyl-D-glutamate. ATP + UDP-N-acetylmuramoyl-L-alanine + D-Glutamate <=> ADP + Orthophosphate + UDP-N-acetylmuramoyl-L-alanyl-D-glutamate (R02783, EC 6.3.2.9). Catalysed by UDP-N-acetylmuramoylalanine--D-glutamate ligase: Asuc_1934.
- UDP-N-acetylmuramoyl-L-alanyl-gamma-D-glutamyl-L-lysine + D-Alanyl-D-alanine => UDPMurNAc(oyl-L-Ala-D-gamma-Glu-L-Lys-D-Ala-D-Ala). ATP + UDP-N-acetylmuramoyl-L-alanyl-gamma-D-glutamyl-L-lysine + D-Alanyl-D-alanine <=> ADP + Orthophosphate + UDPMurNAc(oyl-L-Ala-D-gamma-Glu-L-Lys-D-Ala-D-Ala) (R04573, EC 6.3.2.10). Catalysed by UDP-N-acetylmuramoyl-tripeptide--D-alanyl-D-alanine ligase: Asuc_1936.
- UDPMurNAc(oyl-L-Ala-D-gamma-Glu-L-Lys-D-Ala-D-Ala) + di-trans,poly-cis-Undecaprenyl phosphate => MurAc(oyl-L-Ala-D-gamma-Glu-L-Lys-D-Ala-D-Ala)-diphospho-undecaprenol. UDPMurNAc(oyl-L-Ala-D-gamma-Glu-L-Lys-D-Ala-D-Ala) + di-trans,poly-cis-Undecaprenyl phosphate <=> UMP + MurAc(oyl-L-Ala-D-gamma-Glu-L-Lys-D-Ala-D-Ala)-diphospho-undecaprenol (R05629, EC 2.7.8.13). Catalysed by phospho-N-acetylmuramoyl-pentapeptide-transferase: Asuc_1935.
- MurAc(oyl-L-Ala-D-gamma-Glu-L-Lys-D-Ala-D-Ala)-diphospho-undecaprenol => Undecaprenyl-diphospho-N-acetylmuramoyl-(N-acetylglucosamine)-L-alanyl-gamma-D-glutamyl-L-lysyl-D-alanyl-D-alanine. MurAc(oyl-L-Ala-D-gamma-Glu-L-Lys-D-Ala-D-Ala)-diphospho-undecaprenol + UDP-N-acetyl-alpha-D-glucosamine <=> Undecaprenyl-diphospho-N-acetylmuramoyl-(N-acetylglucosamine)-L-alanyl-gamma-D-glutamyl-L-lysyl-D-alanyl-D-alanine + UDP (R05662, EC 2.4.1.227). Catalysed by UDP-N-acetylglucosamine--N-acetylmuramyl-(pentapeptide) pyrophosphoryl-undecaprenol N-acetylglucosamine transferase: Asuc_1932.
- UDP-N-acetylmuramoyl-L-alanyl-D-glutamate => UDP-N-acetylmuramoyl-L-alanyl-gamma-D-glutamyl-meso-2,6-diaminopimelate. ATP + UDP-N-acetylmuramoyl-L-alanyl-D-glutamate + meso-2,6-Diaminoheptanedioate <=> ADP + Orthophosphate + UDP-N-acetylmuramoyl-L-alanyl-gamma-D-glutamyl-meso-2,6-diaminopimelate (R02788, EC 6.3.2.13). Catalysed by UDP-N-acetylmuramoyl-L-alanyl-D-glutamate--2,6-diaminopimelate ligase: Asuc_1937.
- UDP-N-acetylmuramoyl-L-alanyl-gamma-D-glutamyl-meso-2,6-diaminopimelate + D-Alanyl-D-alanine => UDP-N-acetylmuramoyl-L-alanyl-D-glutamyl-6-carboxy-L-lysyl-D-alanyl-D-alanine. ATP + UDP-N-acetylmuramoyl-L-alanyl-gamma-D-glutamyl-meso-2,6-diaminopimelate + D-Alanyl-D-alanine <=> ADP + Orthophosphate + UDP-N-acetylmuramoyl-L-alanyl-D-glutamyl-6-carboxy-L-lysyl-D-alanyl-D-alanine (R04617, EC 6.3.2.10). Catalysed by UDP-N-acetylmuramoyl-tripeptide--D-alanyl-D-alanine ligase: Asuc_1936.
- UDP-N-acetylmuramoyl-L-alanyl-D-glutamyl-6-carboxy-L-lysyl-D-alanyl-D-alanine + di-trans,poly-cis-Undecaprenyl phosphate => Undecaprenyl-diphospho-N-acetylmuramoyl-L-alanyl-D-glutamyl-meso-2,6-diaminopimeloyl-D-alanyl-D-alanine. UDP-N-acetylmuramoyl-L-alanyl-D-glutamyl-6-carboxy-L-lysyl-D-alanyl-D-alanine + di-trans,poly-cis-Undecaprenyl phosphate <=> UMP + Undecaprenyl-diphospho-N-acetylmuramoyl-L-alanyl-D-glutamyl-meso-2,6-diaminopimeloyl-D-alanyl-D-alanine (R05630, EC 2.7.8.13). Catalysed by phospho-N-acetylmuramoyl-pentapeptide-transferase: Asuc_1935.
- Undecaprenyl-diphospho-N-acetylmuramoyl-L-alanyl-D-glutamyl-meso-2,6-diaminopimeloyl-D-alanyl-D-alanine => Undecaprenyl-diphospho-N-acetylmuramoyl-(N-acetylglucosamine)-L-alanyl-D-glutamyl-meso-2,6-diaminopimeloyl-D-alanyl-D-alanine. Undecaprenyl-diphospho-N-acetylmuramoyl-L-alanyl-D-glutamyl-meso-2,6-diaminopimeloyl-D-alanyl-D-alanine + UDP-N-acetyl-alpha-D-glucosamine <=> Undecaprenyl-diphospho-N-acetylmuramoyl-(N-acetylglucosamine)-L-alanyl-D-glutamyl-meso-2,6-diaminopimeloyl-D-alanyl-D-alanine + UDP (R05032, EC 2.4.1.227). Catalysed by UDP-N-acetylglucosamine--N-acetylmuramyl-(pentapeptide) pyrophosphoryl-undecaprenol N-acetylglucosamine transferase: Asuc_1932.
- UDP-N-acetyl-3-(1-carboxyvinyl)-D-glucosamine => UDP-N-acetylmuramate. UDP-N-acetylmuramate + NADP+ <=> UDP-N-acetyl-3-(1-carboxyvinyl)-D-glucosamine + NADPH + H+ (R03192, EC 1.3.1.98). Catalysed by UDP-N-acetylmuramate dehydrogenase: Asuc_0451.
- D-Alanine <=> D-Alanyl-D-alanine. ATP + 2 D-Alanine <=> ADP + Orthophosphate + D-Alanyl-D-alanine (R01150, EC 6.3.2.4). Catalysed by D-alanine-D-alanine ligase: Asuc_1930.
- trans,trans-Farnesyl diphosphate => di-trans,poly-cis-Undecaprenyl diphosphate. trans,trans-Farnesyl diphosphate + 8 Isopentenyl diphosphate <=> di-trans,poly-cis-Undecaprenyl diphosphate + 8 Diphosphate (R06447, EC 2.5.1.31). Catalysed by undecaprenyl diphosphate synthase: Asuc_1967.

Other genes on the map
- Asuc_0693: penicillin-binding protein, 1A family [K05366; EC 2.4.99.28, 3.4.16.4]
- Asuc_0697: Peptidoglycan glycosyltransferase [K05515; EC 3.4.16.4]
- Asuc_0698: rod shape-determining protein RodA [K05837; EC 2.4.99.28]
- Asuc_0700: Serine-type D-Ala-D-Ala carboxypeptidase [K07258; EC 3.4.16.4]
- Asuc_1028: penicillin-binding protein 1B [K05365; EC 2.4.99.28, 3.4.16.4]
- Asuc_1153: glycosyl transferase family 51 [K04478; EC 2.4.99.28]
- Asuc_1456: D-alanyl-D-alanine carboxypeptidase/D-alanyl-D-alanine-endopeptidase [K07259; EC 3.4.16.4, 3.4.21.-]
- Asuc_1557: monofunctional biosynthetic peptidoglycan transglycosylase [K03814; EC 2.4.99.28]
- Asuc_1933: cell division protein FtsW [K03588; EC 2.4.99.28]
- Asuc_1938: Peptidoglycan glycosyltransferase [K03587; EC 3.4.16.4]

Compounds on the reference map, across all species
UDP-N-acetyl-alpha-D-glucosamine; D-Alanine; trans,trans-Farnesyl diphosphate; UDP-N-acetylmuramoyl-L-alanyl-D-glutamate; D-Alanyl-D-alanine; UDP-N-acetylmuramate; UDP-N-acetylmuramoyl-L-alanine; di-trans,poly-cis-Undecaprenyl diphosphate; UDP-N-acetyl-3-(1-carboxyvinyl)-D-glucosamine; UDPMurNAc(oyl-L-Ala-D-gamma-Glu-L-Lys-D-Ala-D-Ala); MurAc(oyl-L-Ala-D-gamma-Glu-L-Lys-D-Ala-D-Ala)-diphospho-undecaprenol; UDP-N-acetylmuramoyl-L-alanyl-gamma-D-glutamyl-meso-2,6-diaminopimelate; UDP-N-acetylmuramoyl-L-alanyl-D-glutamyl-6-carboxy-L-lysyl-D-alanyl-D-alanine; UDP-N-acetylmuramoyl-L-alanyl-gamma-D-glutamyl-L-lysine; Undecaprenyl-diphospho-N-acetylmuramoyl-(N-acetylglucosamine)-L-alanyl-gamma-D-glutamyl-L-lysyl-D-alanyl-D-alanine; Undecaprenyl-diphospho-N-acetylmuramoyl-(N-acetylglucosamine)-L-alanyl-D-isoglutaminyl-L-lysyl-D-alanyl-D-alanine; Undecaprenyl-diphospho-N-acetylmuramoyl-(N-acetylglucosamine)-L-alanyl-D-isoglutaminyl-L-lysyl-(glycyl)5-D-alanyl-D-alanine; Crosslinked peptidoglycan; Undecaprenyl-diphospho-N-acetylmuramoyl-L-alanyl-D-glutamyl-meso-2,6-diaminopimeloyl-D-alanyl-D-alanine; Undecaprenyl-diphospho-N-acetylmuramoyl-(N-acetylglucosamine)-L-alanyl-D-glutamyl-meso-2,6-diaminopimeloyl-D-alanyl-D-alanine; Undecaprenyl-diphospho-N-acetylmuramoyl-(N-acetylglucosamine)-L-alanyl-D-isoglutaminyl-L-lysyl-(glycyl)-D-alanyl-D-alanine; Undecaprenyl-diphospho-N-acetylmuramoyl-(N-acetylglucosamine)-L-alanyl-D-isoglutaminyl-L-lysyl-(glycyl)3-D-alanyl-D-alanine; Undecaprenyl-diphospho-N-acetylmuramoyl-(N-acetylglucosamine)-L-alanyl-gamma-D-glutamyl-L-lysyl-(L-alanyl-L-alanyl)-D-alanyl-D-alanine; Undecaprenyl-diphospho-N-acetylmuramoyl-(N-acetylglucosamine)-L-alanyl-gamma-D-glutamyl-L-lysyl-(L-alanyl)-D-alanyl-D-alanine; di-trans,poly-cis-Undecaprenyl phosphate; di-trans,poly-cis-Undecaprenol; UDP-N-acetyl-alpha-D-muramoyl-L-alanyl-L-glutamate

Related pathways
- D-Amino acid metabolism; Amino sugar and nucleotide sugar metabolism; Terpenoid backbone biosynthesis
